Pyrimidine degradation in Dactylosporangium aurantiacum NRRL B-8018

Genome GCF_025264705.1 (Actinomycetota); 6 of 7 orthologous groups present.

- SsuD, Pyrimidine monooxygenase RutA (COG2141; EC 1.14.99.46): Daura_RS00870 (WP_033363279.1, 342 aa), Daura_RS02150 (WP_033364522.1, 286 aa), Daura_RS04060 (WP_162189945.1, 300 aa), Daura_RS05550 (WP_033358482.1, 357 aa), Daura_RS07995 (WP_033357862.1, 297 aa), Daura_RS08240 (WP_033357901.1, 311 aa), Daura_RS09285 (WP_033359710.1, 304 aa), Daura_RS10180 (WP_081971329.1, 321 aa), Daura_RS11135 (WP_033361225.1, 474 aa), Daura_RS11320 (WP_033361202.1, 335 aa), Daura_RS12085 (WP_033361086.1, 336 aa), Daura_RS13895 (WP_033367146.1, 385 aa), Daura_RS13900 (WP_033367145.1, 445 aa), Daura_RS13905 (WP_033367144.1, 362 aa), Daura_RS13925 (WP_033367143.1, 372 aa), Daura_RS15480 (WP_033360292.1, 312 aa), Daura_RS17330 (WP_033360885.1, 318 aa), Daura_RS18835 (WP_033360131.1, 326 aa), Daura_RS20165 (WP_052387354.1, 366 aa), Daura_RS20170 (WP_033361740.1, 330 aa), Daura_RS20180 (WP_052387352.1, 329 aa), Daura_RS20190 (WP_052387351.1, 327 aa), Daura_RS27240 (WP_033357360.1, 292 aa), Daura_RS27255 (WP_052386210.1, 284 aa), Daura_RS27845 (WP_033357443.1, 342 aa), Daura_RS27900 (WP_052386978.1, 288 aa), Daura_RS27940 (WP_033360387.1, 282 aa), Daura_RS28765 (WP_156089370.1, 292 aa), Daura_RS35580 (WP_211273500.1, 333 aa), Daura_RS36925 (WP_052387658.1, 524 aa), Daura_RS37385 (WP_033357184.1, 349 aa), Daura_RS38985 (WP_033363667.1, 368 aa)
  (1) uracil + FMNH2 + NADH + O2 = (Z)-3-ureidoacrylate + FMN + NAD(+) + H2O + H(+). (2) thymine + FMNH2 + NADH + O2 = (Z)-2-methylureidoacrylate + FMN + NAD(+) + H2O + H(+)
- PncA, Ureidoacrylate amidohydrolase (COG1335; EC 3.5.1.110): Daura_RS11185 (WP_033361217.1, 226 aa), Daura_RS11190 (WP_033361216.1, 232 aa), Daura_RS12655 (WP_033365404.1, 190 aa), Daura_RS34990 (WP_033365661.1, 207 aa), Daura_RS46515 (WP_033366019.1, 190 aa)
  (1) (Z)-3-ureidoacrylate + H2O + H(+) = (Z)-3-aminoacrylate + NH4(+) + CO2. (2) (Z)-2-methylureidoacrylate + H2O + H(+) = (Z)-2-methylaminoacrylate + NH4(+) + CO2
- RidA, Enamine deaminase RidA (COG0251; EC 3.5.99.10): Daura_RS02600 (WP_033363544.1, 153 aa), Daura_RS08580 (WP_033357954.1, 133 aa), Daura_RS09240 (WP_033359788.1, 139 aa), Daura_RS20250 (WP_033361728.1, 131 aa)
  (1) 2-iminobutanoate + H2O = 2-oxobutanoate + NH4(+). (2) 2-iminopropanoate + H2O = pyruvate + NH4(+)
- NfnB, Malonic semialdehyde reductase (COG0778; EC 1.1.1.298): Daura_RS13825 (WP_033361325.1, 206 aa), Daura_RS16900 (WP_245635495.1, 214 aa), Daura_RS20040 (WP_063745595.1, 253 aa), Daura_RS20045 (WP_033361753.1, 235 aa), Daura_RS23960 (WP_033361949.1, 202 aa), Daura_RS49345 (WP_033364899.1, 205 aa)
  3-hydroxypropanoate + NADP(+) = 3-oxopropanoate + NADPH + H(+)
- YdfG, 3-hydroxy acid dehydrogenase (COG4221; 1.1.1.298;EC 1.1.1.381): Daura_RS03190 (WP_033363461.1, 251 aa), Daura_RS11865 (WP_033361118.1, 253 aa), Daura_RS22735 (WP_245635475.1, 557 aa)
  3-hydroxypropanoate + NADP(+) = 3-oxopropanoate + NADPH + H(+); L-allo-threonine + NADP(+) = aminoacetone + CO2 + NADPH
- RutF, NADH-flavin reductase (COG1853; EC 1.5.1.42): Daura_RS11490 (WP_033361173.1, 167 aa), Daura_RS11740 (WP_033361138.1, 160 aa), Daura_RS13845 (WP_052387228.1, 178 aa), Daura_RS20070 (WP_033361750.1, 170 aa), Daura_RS24785 (WP_033367314.1, 168 aa), Daura_RS35050 (WP_162189914.1, 418 aa), Daura_RS38075 (WP_052386130.1, 192 aa), Daura_RS51075 (WP_313900987.1, 186 aa)
  FMNH2 + NAD(+) = FMN + NADH + 2 H(+)
Not found in this genome: UraA (COG2233)
